L-threonine biosynthesis in Glaciihabitans tibetensis

Class: Amino-acid biosynthesis. Proteins placed by automatic annotation (unreviewed entries).

Sub-pathway: L-threonine from L-aspartate
Step 1 of 5: aspartate kinase (EC 2.7.2.4). Genes: B0I08_10963 (A0A2T0V6U9)
  L-aspartate + ATP = 4-phospho-L-aspartate + ADP [RHEA:23776]
Step 2 of 5: aspartate-semialdehyde dehydrogenase (EC 1.2.1.11). Genes: asd (B0I08_10962, A0A2T0V6Z1)
  L-aspartate 4-semialdehyde + phosphate + NADP(+) = 4-phospho-L-aspartate + NADPH + H(+) [RHEA:24284]
Step 3 of 5: homoserine dehydrogenase (EC 1.1.1.3). Genes: B0I08_102267 (A0A2T0VHB1)
  L-homoserine + NAD(+) = L-aspartate 4-semialdehyde + NADH + H(+) [RHEA:15757]
  L-homoserine + NADP(+) = L-aspartate 4-semialdehyde + NADPH + H(+) [RHEA:15761]
Step 4 of 5: homoserine kinase (EC 2.7.1.39). Genes: thrB (B0I08_102269, A0A2T0VHA6)
  L-homoserine + ATP = O-phospho-L-homoserine + ADP + H(+) [RHEA:13985]
Step 5 of 5: threonine synthase (EC 4.2.3.1). Genes: B0I08_102268 (A0A2T0VHE5)
  O-phospho-L-homoserine + H2O = L-threonine + phosphate [RHEA:10840]
